Sulfur relay system - Schizophyllum commune
KEGG pathway scm04122
Organism: Schizophyllum commune (Eukaryotes > Fungi > Basidiomycetes > Agaricomycetes)
The steps and any description are KEGG's general ones. This genome's genes are matched to them by orthology.
Class: Genetic Information Processing > Folding, sorting and degradation

[Interactions and regulation (reference wiring, genes placed by orthology)]
  SCHCODRAFT_02608099 activates SCHCODRAFT_02612762.
  SCHCODRAFT_02612762 activates SCHCODRAFT_02667816.
  SCHCODRAFT_02624691 activates SCHCODRAFT_02626822.
  SCHCODRAFT_02608099 activates SCHCODRAFT_02667816.
  SCHCODRAFT_01309853 activates SCHCODRAFT_02667816 and SCHCODRAFT_02627407.

[Genes]
  SCHCODRAFT_02608099 (SCHCO_02608099): cysteine desulfurase [K04487; EC 2.8.1.7]
  SCHCODRAFT_02612762 (SCHCO_02612762): Rhodanese-like protein [K01011; EC 2.8.1.1, 2.8.1.2]
  SCHCODRAFT_01309853 (SCHCO_01309853): ubiquitin-related modifier 1 [K12161]
  SCHCODRAFT_02667816 (SCHCO_02667816): uncharacterized protein [K11996; EC 2.7.7.80, 2.8.1.11]
  SCHCODRAFT_02624691 (SCHCO_02624691): uncharacterized protein [K14168; EC 2.7.7.-]
  SCHCODRAFT_02626822 (SCHCO_02626822): uncharacterized protein [K14169]
  SCHCODRAFT_02627407 (SCHCO_02627407): Redoxin [K14171; EC 1.11.1.24]
  SCHCODRAFT_02641689 (SCHCO_02641689): uncharacterized protein [K21232]
  SCHCODRAFT_02641702 (SCHCO_02641702): uncharacterized protein [K21232]
